# Cysteine and methionine metabolism - Paenibacillus nitricinens
KEGG pathway pnj00270
Organism: Paenibacillus nitricinens (Prokaryotes > Bacteria > Bacilli > Paenibacillus)
The steps and any description are KEGG's general ones. This genome's genes are matched to them by orthology.
Only part of this genome's gene assignments is listed here.
Class: Metabolism > Amino acid metabolism

Cysteine and methionine are sulfur-containing amino acids. Cysteine is synthesized from serine through different pathways in different organism groups. In bacteria and plants, cysteine is converted from serine (via acetylserine) by transfer of hydrogen sulfide. In animals, methionine-derived homocysteine is used as sulfur source and its condensation product with serine (cystathionine) is converted to cysteine. Cysteine is metabolized to pyruvate in multiple routes. Methionine is an essential amino acid, which animals cannot synthesize. In bacteria and plants, methionine is synthesized from aspartate. S-Adenosylmethionine (SAM), synthesized from methionine and ATP, is a methyl group donor in many important transfer reactions including DNA methylation for regulation of gene expression. SAM may also be used to regenerate methionine in the methionine salvage pathway.

Reactions:
- L-Methionine => S-Adenosyl-L-methionine. Orthophosphate + Diphosphate + S-Adenosyl-L-methionine <=> ATP + L-Methionine + H2O (R00177, EC 2.5.1.6). Catalysed by S-adenosylmethionine synthetase: metK (ACN6KS_28255).
- 4-Phospho-L-aspartate => L-Aspartate 4-semialdehyde. L-Aspartate 4-semialdehyde + Orthophosphate + NADP+ <=> 4-Phospho-L-aspartate + NADPH + H+ (R02291, EC 1.2.1.11). Catalysed by aspartate-semialdehyde dehydrogenase: asd (ACN6KS_12430).
